Organism: Capsicum annuum
Source: MapMan bin assignment (PLAZA 5.0)

Component RINGLET/RLT (2):
CAN.G209.1, CAN.G529.57

Component ARID5 (1):
CAN.G1721.2

Component FHA (2):
CAN.G1418.4 CAN.G874.6

MapMan bin: Chromatin organisation > nucleosome remodeling > ISWI chromatin remodeling complexes > ISWI-CRA complex
Identifier: 12.4.2.3
Parent bin: Chromatin organisation > nucleosome remodeling > ISWI chromatin remodeling complexes
Child terms with annotated genes: Chromatin organisation > nucleosome remodeling > ISWI chromatin remodeling complexes > ISWI-CRA complex > component RINGLET/RLT (2); Chromatin organisation > nucleosome remodeling > ISWI chromatin remodeling complexes > ISWI-CRA complex > component ARID5 (1); Chromatin organisation > nucleosome remodeling > ISWI chromatin remodeling complexes > ISWI-CRA complex > component FHA (2)
